Pathway: Caprolactam degradation - Lignipirellula cremea
KEGG pathway lcre00930
Organism: Lignipirellula cremea (Prokaryotes > Bacteria > Planctomycetota > Lignipirellula)
Genes are placed on KEGG's reference pathway by orthology. The organism may not use every step.
Class: Metabolism > Xenobiotics biodegradation and metabolism

Reactions
- epsilon-Caprolactone => 6-Hydroxyhexanoic acid. epsilon-Caprolactone + H2O <=> 6-Hydroxyhexanoic acid (R03751, EC 3.1.1.17). Catalysed by gluconolactonase: gnl_1 (Pla8534_02670), gnl_2 (Pla8534_06920), gnl_3 (Pla8534_14600), gnl_4 (Pla8534_23690), gnl_6 (Pla8534_32310), gnl_7 (Pla8534_32770), gnl_8 (Pla8534_39500), gnl_9 (Pla8534_41520), gnl_11 (Pla8534_56580).
- 5-Carboxy-2-pentenoyl-CoA => (3S)-3-Hydroxyadipyl-CoA. 5-Carboxy-2-pentenoyl-CoA + H2O <=> (3S)-3-Hydroxyadipyl-CoA (R06942, EC 4.2.1.17). Catalysed by 3-hydroxyacyl-CoA dehydrogenase / enoyl-CoA hydratase / 3-hydroxybutyryl-CoA epimerase / enoyl-CoA isomerase: fadB (Pla8534_61580).
- (3S)-3-Hydroxyadipyl-CoA => 3-Oxoadipyl-CoA. (3S)-3-Hydroxyadipyl-CoA + NAD+ <=> 3-Oxoadipyl-CoA + NADH + H+ (R06941, EC 1.1.1.35). Catalysed by 3-hydroxyacyl-CoA dehydrogenase / enoyl-CoA hydratase / 3-hydroxybutyryl-CoA epimerase / enoyl-CoA isomerase: fadB.
